MapMan bin: Protein homeostasis > ubiquitin-proteasome system > ubiquitin-fold protein conjugation > Cullin-based ubiquitylation complexes > CUL4-DDB1 E3 ubiquitin ligase complexes > core adapter component DDB1
Species: Oryza sativa ssp. japonica
Database: MapMan bin assignment (PLAZA 5.0)
Identifier: 19.2.2.8.3.2
Parent bin: Protein homeostasis > ubiquitin-proteasome system > ubiquitin-fold protein conjugation > Cullin-based ubiquitylation complexes > CUL4-DDB1 E3 ubiquitin ligase complexes

Genes assigned to this bin (1):
- DBB1 (DNA damage-binding protein 1-like)
